Protein homeostasis > ubiquitin-proteasome system > 26S proteasome > 20S core particle > beta-type components > component beta type-5
Amborella trichopoda, MapMan bin assignment (PLAZA 5.0)

Identifier: 19.2.5.1.2.5
Parent bin: Protein homeostasis > ubiquitin-proteasome system > 26S proteasome > 20S core particle > beta-type components

Genes assigned to this bin (1):
- ATR1120G105
